Nutrient uptake > metal homeostasis > iron > iron storage
Spirodela polyrhiza, MapMan bin assignment (PLAZA 5.0)

Identifier: 25.4.2.4
Parent bin: Nutrient uptake > metal homeostasis > iron
Child terms with annotated genes: Nutrient uptake > metal homeostasis > iron > iron storage > non-haem ferritin (2); Nutrient uptake > metal homeostasis > iron > iron storage > iron transporter (PIC) (1); Nutrient uptake > metal homeostasis > iron > iron storage > iron transporter (VIT) (2)

Nutrient uptake > metal homeostasis > iron > iron storage > non-haem ferritin (2):
Spipo22G0029300 Spipo23G0040700

Nutrient uptake > metal homeostasis > iron > iron storage > iron transporter (PIC) (1):
Spipo12G0003400

Nutrient uptake > metal homeostasis > iron > iron storage > iron transporter (VIT) (2):
- Spipo16G0007000
- Spipo0G0180100
